Pathway: Cysteine and methionine metabolism - Hymenobacter sediminicola
KEGG pathway hsk00270
Organism: Hymenobacter sediminicola (Prokaryotes > Bacteria > Bacteroidota > Hymenobacter)
Derived from the reference map by orthology, which does not show that the pathway is active here.
Only part of this genome's gene assignments is listed here.
Class: Metabolism > Amino acid metabolism

Cysteine biosynthesis, serine => cysteine (module M00021, complete in this genome)
1) L-Serine <=> O-Acetyl-L-serine. L-Serine + Acetyl-CoA <=> O-Acetyl-L-serine + CoA (R00586, EC 2.3.1.30). Catalysed by serine O-acetyltransferase: H4317_15195.
2) O-Acetyl-L-serine + Hydrogen sulfide => L-Cysteine. O-Acetyl-L-serine + Hydrogen sulfide <=> L-Cysteine + Acetate (R00897, EC 2.5.1.47). Catalysed by cysteine synthase: cysK (H4317_15200).

Methionine biosynthesis, aspartate => homoserine => methionine (module M00017, partly present)
1) L-Aspartate => 4-Phospho-L-aspartate. ATP + L-Aspartate <=> ADP + 4-Phospho-L-aspartate (R00480, EC 2.7.2.4). Catalysed by aspartate kinase: H4317_10460, H4317_12950.
2) 4-Phospho-L-aspartate => L-Aspartate 4-semialdehyde. L-Aspartate 4-semialdehyde + Orthophosphate + NADP+ <=> 4-Phospho-L-aspartate + NADPH + H+ (R02291, EC 1.2.1.11). Catalysed by aspartate-semialdehyde dehydrogenase: H4317_16890.
3) L-Aspartate 4-semialdehyde <=> L-Homoserine. L-Homoserine + NAD+ <=> L-Aspartate 4-semialdehyde + NADH + H+ (R01773, EC 1.1.1.3). Catalysed by homoserine dehydrogenase: H4317_12150. Alternatively: L-Homoserine + NADP+ <=> L-Aspartate 4-semialdehyde + NADPH + H+ (R01775, EC 1.1.1.3). Catalysed by homoserine dehydrogenase: H4317_12150.
4) L-Homoserine <=> O-Succinyl-L-homoserine. Succinyl-CoA + L-Homoserine <=> CoA + O-Succinyl-L-homoserine (R01777, EC 2.3.1.46). Catalysed by homoserine O-acetyltransferase/O-succinyltransferase: metX (H4317_16940).
5) O-Succinyl-L-homoserine => L-Cystathionine. Reaction R03260.
6) From the product of step 3: L-Homoserine => O-Phospho-L-homoserine. Reaction R01771.
7) O-Phospho-L-homoserine => L-Cystathionine. Reaction R13363.
8) L-Cystathionine => L-Homocysteine. L-Cystathionine + H2O <=> L-Homocysteine + Ammonia + Pyruvate (R01286, EC 4.4.1.13). Catalysed by cysteine-S-conjugate beta-lyase: H4317_04590.
9) L-Homocysteine => L-Methionine. 5-Methyltetrahydrofolate + L-Homocysteine <=> Tetrahydrofolate + L-Methionine (R00946, EC 2.1.1.13). Catalysed by 5-methyltetrahydrofolate--homocysteine methyltransferase: metH (H4317_01000).

Methionine degradation (module M00035, partly present)
1) L-Methionine => S-Adenosyl-L-methionine. Orthophosphate + Diphosphate + S-Adenosyl-L-methionine <=> ATP + L-Methionine + H2O (R00177, EC 2.5.1.6). Catalysed by S-adenosylmethionine synthetase: H4317_03040.
2) S-Adenosyl-L-methionine => S-Adenosyl-L-homocysteine. Reaction R04858.
3) S-Adenosyl-L-homocysteine => L-Homocysteine. S-Adenosyl-L-homocysteine + H2O <=> Adenosine + L-Homocysteine (R00192, EC 3.13.2.1). Catalysed by adenosylhomocysteinase: H4317_03310.
4) L-Serine + L-Homocysteine => L-Cystathionine. L-Serine + L-Homocysteine <=> L-Cystathionine + H2O (R01290, EC 4.2.1.22). Catalysed by cystathionine beta-synthase: H4317_15880.

Further reactions
* L-Methionine => Methanethiol. L-Methionine + H2O <=> Methanethiol + Ammonia + 2-Oxobutanoate (R00654, EC 4.4.1.11). Catalysed by methionine-gamma-lyase: H4317_06780.
* Methanethiol => L-Methionine. O-Acetyl-L-homoserine + Methanethiol <=> L-Methionine + Acetate (R00651, EC 2.5.1.49). Catalysed by O-acetylhomoserine (thiol)-lyase: H4317_16935.
* L-Homoserine => O-Acetyl-L-homoserine. Acetyl-CoA + L-Homoserine <=> CoA + O-Acetyl-L-homoserine (R01776, EC 2.3.1.31). Catalysed by homoserine O-acetyltransferase/O-succinyltransferase: metX.
* O-Acetyl-L-homoserine => L-Homocysteine. O-Acetyl-L-homoserine + Hydrogen sulfide <=> L-Homocysteine + Acetate (R01287, EC 2.5.1.49). Catalysed by O-acetylhomoserine (thiol)-lyase: H4317_16935.
* O-Acetyl-L-homoserine => L-Homocysteine. O-Acetyl-L-homoserine + Thiosulfate + Thioredoxin + H+ <=> L-Homocysteine + Sulfite + Thioredoxin disulfide + Acetate (R02026). Catalysed by O-acetylhomoserine (thiol)-lyase: H4317_16935.
* 2-Oxobutanoate <=> (S)-2-Aminobutanoate. (S)-2-Aminobutanoate + 2-Oxoglutarate <=> 2-Oxobutanoate + L-Glutamate (R10991, EC 2.6.1.42). Catalysed by branched-chain amino acid aminotransferase: H4317_05310.
* L-Cysteine <=> Pyruvate. L-Cysteine + H2O <=> Hydrogen sulfide + Pyruvate + Ammonia (R00782, EC 4.4.1.13). Catalysed by cysteine-S-conjugate beta-lyase: H4317_04590.
* 3-Sulfino-L-alanine => 3-Sulfinylpyruvate. 3-Sulfino-L-alanine + 2-Oxoglutarate <=> 3-Sulfinylpyruvate + L-Glutamate (R02619, EC 2.6.1.1). Catalysed by aspartate aminotransferase: H4317_07210, H4317_10370, H4317_14140, H4317_16085.
* L-Cysteine <=> Mercaptopyruvate. L-Cysteine + 2-Oxoglutarate <=> Mercaptopyruvate + Glutamate (R00896, EC 2.6.1.1). Catalysed by aspartate aminotransferase: H4317_07210, H4317_10370, H4317_14140, H4317_16085.
* L-Cysteate <=> 3-Sulfopyruvate. L-Cysteate + 2-Oxoglutarate <=> 3-Sulfopyruvate + L-Glutamate (R02433, EC 2.6.1.1). Catalysed by aspartate aminotransferase: H4317_07210, H4317_10370, H4317_14140, H4317_16085.
* L-Cystine => Thiocysteine. L-Cystine + H2O <=> Pyruvate + Ammonia + Thiocysteine (R02408, EC 4.4.1.13). Catalysed by cysteine-S-conjugate beta-lyase: H4317_04590.
* L-Serine => Dehydroalanine. L-Serine <=> Dehydroalanine + H2O (R00590, EC 4.3.1.17). Catalysed by L-serine dehydratase: sdaAB (H4317_09325), sdaAA (H4317_17640).
* O-Phospho-L-serine <=> 3-Phosphonooxypyruvate. O-Phospho-L-serine + 2-Oxoglutarate <=> 3-Phosphonooxypyruvate + L-Glutamate (R04173, EC 2.6.1.52). Catalysed by phosphoserine aminotransferase: H4317_12255.
* 3-Phosphonooxypyruvate <=> 3-Phospho-D-glycerate. 3-Phospho-D-glycerate + NAD+ <=> 3-Phosphonooxypyruvate + NADH + H+ (R01513, EC 1.1.1.95). Catalysed by D-3-phosphoglycerate dehydrogenase / 2-oxoglutarate reductase: serA (H4317_05885), H4317_10750.
* O-Phospho-L-serine => L-Cysteine. O-Phospho-L-serine + Hydrogen sulfide <=> L-Cysteine + Orthophosphate (R07274, EC 2.5.1.47). Catalysed by cysteine synthase: cysK.
* L-Methionine S-oxide => L-Methionine. L-Methionine + Thioredoxin disulfide + H2O <=> L-Methionine S-oxide + Thioredoxin (R02025, EC 1.8.4.14). Catalysed by L-methionine (R)-S-oxide reductase: H4317_18725.
* (2R)-3-Sulfolactate <=> 3-Sulfopyruvate. (2R)-3-Sulfolactate + NAD+ <=> 3-Sulfopyruvate + NADH + H+ (R07136, EC 1.1.1.37). Catalysed by malate dehydrogenase: mdh (H4317_14885).

Modules complete in this genome
* Cysteine biosynthesis, serine => cysteine (M00021)
